# Chromatin organisation > post-translational histone modification > histone methylation > lysine methylation > COMPASS histone trimethylation complex > component WDR5

Organism: Arabidopsis thaliana
Source: MapMan bin assignment (MapMan store resource 532)

Genes assigned to this bin (2):
- WDR5a (Transducin/WD40 repeat-like superfamily protein)
- WDR5b (Transducin/WD40 repeat-like superfamily protein)

Identifier: 12.3.1.1.1.3
Parent bin: Chromatin organisation > post-translational histone modification > histone methylation > lysine methylation > COMPASS histone trimethylation complex
